Leukotriene metabolic pathway
Organism: Equus caballus. WikiPathways WP5171.
This pathway was inferred from Homo sapiens pathway WP5171.gpml (WP5171_r125324) with a 86.0% conversion rate.
Classified as: cerebral infarction; leukotriene metabolic pathway; leukotriene C4 synthase deficiency pathway; autosomal dominant nonsyndromic deafness; cerebrovascular disease; gamma-glutamyl transpeptidase deficiency; glutathionuria disease pathway; brain ischemia

This pathway shows an overview of leukotrienes biosynthesis and metabolism. Leukotrienes are a group of biologically active lipid mediators who are derived pre-dominantly from arachidonic acid via the 5-lipoxygenase pathways. This pathway follow two routes, one include cysteinyl leukotrienes (LTC4, LTD4 and LTE4), the second starting at LTB4. 

This pathway is linked to five disorders, out of which three are caused by hereditary primary defects in one enzyme also know as Inherited Metabolic Disorders or IMDs/IEMs (disorders depicted in pink). The clinical presentation of LTC4 synthase deficiency includes muscular hypotonia, psychomotor retardation, microcephaly and failure to thrive. The other two defects, gamma-glutamyl transpeptidase deficiency (GGT1 protein, also know as Glutathionuria) and membrane-bound dipeptidase deficiency (DPEP1 protein, responsible for a wide range of dipeptides hydrolytic reactions), have been studied to a lesser degree. Two additional disorders can be linked to this pathway: an increased risk of ischemic stroke is linked to the 5-LOAP protein (PMID:15640973 and 14770184) and deafness (ABCC1 autosomical dominant disorder, found in one family, severe hearing loss as adult, the relationship between the phenotype and gene is provisional).

This pathway was inspired by Chapter 38 of the book of Blau (ISBN 3642403360 (978-3642403361)).

How the pathway is wired:
- Arachidonic acid -> [Eicosanoid metabolism via cytochrome P450 monooxygenases pathway]
- Arachidonic acid -> [Arachidonate epoxygenase / epoxide hydrolase]
- Arachidonic acid => 5-HPETE (catalysed by ALOX5AP, ALOX5; Rhea 17486; PMID 24282679, 24893149, 3006030, 31664810, 8615788, 8631361)
- 5-HPETE => LTA4 (catalysed by ALOX5; Rhea 17962; PMID 24282679, 24893149, 3006030, 8631361)
- LTA4 => LTB4 (catalysed by LTA4H; Rhea 22325; PMID 1897988, 23504711, 2995393, 15078870)
- LTA4 => LTC4 (also taking part, side not shown in the drawing: Glutathione; catalysed by LTC4S; linked disease: LTC4 synthase deficiency; Rhea 17619; PMID 27791009, 7937884, 9554994)
- LTB4 => 12-Oxo-LTB4 (catalysed by PTGR1; Rhea 50609; Found in reactome reaction: arachidonic acid metabolism; PMID 25619643)
- LTB4 => 20-hydroxy-LTB4 (catalysed by CYP4F124; Rhea 22177; PMID 10833273, 15364545, 17341693, 8026587, 9539102, 9675028, 9799565)
- 20-hydroxy-LTB4 => 20-oxo-LTB4 (catalysed by CYP4F124; Rhea 48669; PMID 9675028)
- 20-oxo-LTB4 => 20-COOH-LTB4 (catalysed by CYP4F124; Rhea 48673; looks firs like a conversion from hydroxy to oxo (RHEA:48668) and then from oxo to carboxy (RHEA:48672); PMID 9675028)
- 20-COOH-LTB4 => 18-COOH-LTB4 (Reactome R-HSA-2161790.2; found in reactome pathway: arachidonic acid metabolism; PMID 12709426, 9862787)
- 18-COOH-LTB4 => 16-carboxy-LTB4
- 16-carboxy-LTB4 -> (C2)-COOH-LTB
- LTC4 -> LTC4 (catalysed by ABCC1; Reactome R-HSA-266070.1; Transport activity of ABCC1; PMID 10064732, 2753893)
- LTC4 => LTD4 (catalysed by GGT1; linked disease: Glutathionuria; Rhea 31564; PMID 21447318)
- LTC4 => LTD4 (catalysed by GGT5; Rhea 31564; PMID 21447318)
- LTD4 => LTE4 (catalysed by DPEP1; linked disease: Cysteinylglycinase deficiency; Rhea 48616; DPEP1 is in the undefined reaction direction in RHEA:48616, but not from left-to-right; Reactome Id does say conversion to LTE4 ID:R-HSA-266012.3; PMID 2768222, 3563417, 6293969)
- LTD4 => LTE4 (catalysed by DPEP2; Rhea 48617; PMID 2768222, 3563417, 6293969)
- LTE4 => N-acetyl-LTE4 (did not find Rhea. therefore the line is wide so i would not forget; Lit. ref: 2174886 [PMID])
- LTE4 => 20-hydroxy-LTE4 (catalysed by leukotriene-E4 20-monooxygenase; Rhea 24121; No human literature, only found in rats)
- LTE4 => 20-carboxy-LTE4 (According to PMID: 2174886, LTE4 is converted to 20-COOH-LTE4 in one direction, omega-oxidation (no specific enzyme mentioned))
- 20-hydroxy-LTE4 => 20-carboxy-LTE4
- 20-carboxy-LTE4 => 18-carboxy-LTE4 (According to PMID: 2174886, this is a beta-oxidation (no specific protein mentioned))
- 18-carboxy-LTE4 => 16-carboxy-LTE4
- 18-carboxy-LTE4 => 16-COOH-tetranor-LTE3 (catalysed by DECR2, DECR1; According to PMID:17623009 and PMID:2174886 , this conversion is creating a product called 16-COOH-LTE3 (aka 16-COOH-tetranor-LTE3); PMID 17623009, 2174886)
- 16-carboxy-LTE4 -> (C2)-COOH-LTE
- 16-COOH-tetranor-LTE3 => 14-COOH-hexanor-LTE4 (PMID:17623009, beta-oxidation; PMID 17623009)
- ALOX5AP -> Ischemic Stroke (dashed line)
- ABCC1 -> Deafness (dashed line)
- Cysteinylglycinase deficiency -> [Gamma-glutamyl cycle] (dashed line)
- DPEP1 -> [Gamma-glutamyl cycle] (dashed line)

Members (13): DECR2, LTA4H, PTGR1, GGT5, ABCC1, CYP4F124, ALOX5AP, ALOX5, LTC4S, DPEP1, GGT1, DPEP2, DECR1

Compounds: 12-Oxo-LTB4, 16-COOH-tetranor-LTE3, 20-hydroxy-LTE4, LTA4, (C2)-COOH-LTE, LTC4, LTE4, 20-carboxy-LTE4, 20-hydroxy-LTB4, Glutathione, Arachidonic acid, 16-carboxy-LTB4, N-acetyl-LTE4, LTD4, 20-COOH-LTB4, 18-carboxy-LTE4, 20-oxo-LTB4, (C2)-COOH-LTB, 5-HPETE, 18-COOH-LTB4, 16-carboxy-LTE4, LTB4, 14-COOH-hexanor-LTE4

Linked pathways: Eicosanoid metabolism via cytochrome P450 monooxygenases pathway; Arachidonate epoxygenase / epoxide hydrolase; Gamma-glutamyl cycle
Diagram labels: Legend; Disease; Metabolite; Protein; Other wikipathways
Notes on components:
- DECR2: PMID: 2174886; localization info not provided
- 12-Oxo-LTB4: Found in reactome reaction: arachidonic acid metabolism
- 16-COOH-tetranor-LTE3: Structure from PMID:17623009 is exact match with CHEBI:74014, aka 16-carboxy-17,18,19,20-tetranor-leukotriene E3
- LTE4: PMID: 2174886
- 20-carboxy-LTE4: PMID: 2174886
- 16-carboxy-LTB4: According to Fig.8 from PMID:21526749, might also be called 16-COOH-tetranor-LTB3
- N-acetyl-LTE4: PMID: 2174886
- PTGR1: Found in reactome reaction: arachidonic acid metabolism
- 20-COOH-LTB4: CHEBI id lead to20-hydroxy-20-oxoleukotriene but according to Rhea is the same as 20-carboxy-LTB4
- 20-COOH-LTB4: has both CHEBI: 27562 and 90722 who are very similair and only differ in charge. no charge mentioned in Blau therefero 27562 is chosen
- 18-carboxy-LTE4: aka 18-COOH-LTE4,PMID: 2174886. Structural depiction in PMID:2174886 is exact match with 18-carboxy-19,20-dinor-leukotriene E4 (CHEBI:74017)
- GGT5: GGT5 or GGTLA1
- GGT5: Founde by rhea reaction and than the uniprot search
- ABCC1: Found in reactome reaction: arachidonic acid metabolism
- CYP4F124: CYP4F3 or LTB4H
- ALOX5AP: 5-LOAP: 5-lipoxygenase-activating protein found as ALOX5AP
- ALOX5: 5-LO: 5-LO 5-lipoxygenase
- ALOX5: Found as gene ALOX5
- 20-oxo-LTB4: looks firs like a conversion from hydroxy to oxo (RHEA:48668) and then from oxo to carboxy (RHEA:48672)
- 20-oxo-LTB4: found by RHE reactions described above
- 5-HPETE: 5-HPETE: 5-Hydroperoxyeicosatetraenoic acid
- LTC4S: LTC4S: LTC4 synthase
- ALOX5: 5-LO: 5-lipoxygenase
- leukotriene-E4 20-monooxygenase: Found on Rhea in the cross-references section in MetaCyc that leukotriene-E4 20-monooxygenase is involved in this reaction https://biocyc.org/META/NEW-IMAGE?type=REACTION&object=LEUKOTRIENE-E4-20-MONOOXYGENASE-RXN
- leukotriene-E4 20-monooxygenase: BRENDA site: https://www.brenda-enzymes.org/enzyme.php?ecno=1.14.13.34#SYSTEMATIC%20NAME
- leukotriene-E4 20-monooxygenase: PMID: 2174886 N-acyetyl transferase
- 18-COOH-LTB4: Found in reactome reaction: arachidonic acid metabolism
- 18-COOH-LTB4: Full name: 18-hydroxy-18-oxo-dinorleukotriene B4
- DPEP1: DPEP1: membrane-bound dipeptidase
- 16-carboxy-LTE4: Could potentially be CHEBI:74016
- GGT1: GGT1: Gamma-glutamyl transpeptidase
- DPEP2: Full name: Dipeptidase 1
- DPEP2: Found in RHEA reaction with uniprot
- DECR1: PMID: 2174886; localization info not provided
- 14-COOH-hexanor-LTE4: Structure from PMID:17623009 is exact match with CHEBI:74019, aka 14-carboxy-15,16,17,18,19,20-hexanor-leukotriene E3
References:
- Kikuta Y et al. (1998) Human leukotriene B4 omega-hydroxylase (CYP4F3) gene: molecular cloning and chromosomal localization. DNA Cell Biol. PMID 9539102
- De Carolis E et al. (1996) Oxidative inactivation of human 5-lipoxygenase in phosphatidylcholine vesicles. Eur J Biochem. PMID 8631361
- Odlander B et al. (1991) Leukotriene A4 hydrolase in the human B-lymphocytic cell line Raji: indications of catalytically divergent forms of the enzyme. Arch Biochem Biophys. PMID 1897988
- Adachi H et al. (1989) Purification and characterization of human microsomal dipeptidase. J Biochem. PMID 2768222
- Ivanov I et al. (2019) Mutations of Triad Determinants Changes the Substrate Alignment at the Catalytic Center of Human ALOX5. ACS Chem Biol. PMID 31664810
- Sala A et al. (1990) Leukotriene E4 elimination and metabolism in normal human subjects. J Biol Chem. PMID 2174886
- Lee CW et al. (1983) Conversion of leukotriene D4 to leukotriene E4 by a dipeptidase released from the specific granule of human polymorphonuclear leucocytes. Immunology. PMID 6293969
- Berry KA et al. (2003) Urinary metabolites of leukotriene B4 in the human subject. J Biol Chem. PMID 12709426
- Raulf M et al. (1987) Release and functional characterization of the leukotriene D4-metabolizing enzyme (dipeptidase) from human polymorphonuclear leucocytes. Scand J Immunol. PMID 3563417
- Wheelan P et al. (1999) Metabolic transformations of leukotriene B4 in primary cultures of human hepatocytes. J Pharmacol Exp Ther. PMID 9862787
- Dalli J et al. (2016) Maresin conjugates in tissue regeneration biosynthesis enzymes in human macrophages. Proc Natl Acad Sci U S A. PMID 27791009
- Jin R et al. (1998) Role of human CYP4F2 in hepatic catabolism of the proinflammatory agent leukotriene B4. Arch Biochem Biophys. PMID 9799565
- McGee J et al. (1985) Enzymatic hydration of leukotriene A4. Purification and characterization of a novel epoxide hydrolase from human erythrocytes. J Biol Chem. PMID 2995393
- Kalsotra A et al. (2004) Expression and characterization of human cytochrome P450 4F11: Putative role in the metabolism of therapeutic drugs and eicosanoids. Toxicol Appl Pharmacol. PMID 15364545
- Petrich K et al. (1996) The suppression of 5-lipoxygenation of arachidonic acid in human polymorphonuclear leucocytes by the 15-lipoxygenase product (15S)-hydroxy-(5Z,8Z,11Z,13E)-eicosatetraenoic acid: structure-activity relationship and mechanism of action. Biochem J. PMID 8615788
- Welsch DJ et al. (1994) Molecular cloning and expression of human leukotriene-C4 synthase. Proc Natl Acad Sci U S A. PMID 7937884
- Gupta N et al. (1998) Kinetic mechanism of glutathione conjugation to leukotriene A4 by leukotriene C4 synthase. Biochim Biophys Acta. PMID 9554994
- Smyrniotis CJ et al. (2014) ATP allosterically activates the human 5-lipoxygenase molecular mechanism of arachidonic acid and 5(S)-hydroperoxy-6(E),8(Z),11(Z),14(Z)-eicosatetraenoic acid. Biochemistry. PMID 24893149
- Dalli J et al. (2013) The novel 13S,14S-epoxy-maresin is converted by human macrophages to maresin 1 (MaR1), inhibits leukotriene A4 hydrolase (LTA4H), and shifts macrophage phenotype. FASEB J. PMID 23504711
- Rouzer CA et al. (1986) Single protein from human leukocytes possesses 5-lipoxygenase and leukotriene A4 synthase activities. Proc Natl Acad Sci U S A. PMID 3006030
- Wickham S et al. (2011) Gamma-glutamyl compounds: substrate specificity of gamma-glutamyl transpeptidase enzymes. Anal Biochem. PMID 21447318
- Murphy RC et al. (2007) Biosynthesis and metabolism of leukotrienes. Biochem J. PMID 17623009
- Kikuta Y et al. (1998) Purification and characterization of recombinant human neutrophil leukotriene B4 omega-hydroxylase (cytochrome P450 4F3). Arch Biochem Biophys. PMID 9675028
- Horn T et al. (2013) Functional characterization of genetic enzyme variations in human lipoxygenases. Redox Biol. PMID 24282679
- Rudberg PC et al. (2004) Leukotriene A4 hydrolase: identification of a common carboxylate recognition site for the epoxide hydrolase and aminopeptidase substrates. J Biol Chem. PMID 15078870
- Kikuta Y et al. (1994) Cloning and expression of a novel form of leukotriene B4 omega-hydroxylase from human liver. FEBS Lett. PMID 8026587
- Kikuta Y et al. (2000) Characterization of human liver leukotriene B(4) omega-hydroxylase P450 (CYP4F2). J Biochem. PMID 10833273
- Lam BK et al. (1989) The identification of a distinct export step following the biosynthesis of leukotriene C4 by human eosinophils. J Biol Chem. PMID 2753893
- Sjölinder M et al. (1999) Characterization of a leukotriene C4 export mechanism in human platelets: possible involvement of multidrug resistance-associated protein 1. J Lipid Res. PMID 10064732
- Stec DE et al. (2007) Functional polymorphism in human CYP4F2 decreases 20-HETE production. Physiol Genomics. PMID 17341693
- Mesa J et al. (2015) Human prostaglandin reductase 1 (PGR1): Substrate specificity, inhibitor analysis and site-directed mutagenesis. Chem Biol Interact. PMID 25619643